Organism: Dictyostelium discoideum

Inferred computationally, by protein orthology, from the curated human pathway; names of forms and residue numbers follow that pathway's proteins.

Steps in order:

Step 1. P2Y purinoceptor 1 activates MAP kinase p38 alpha
Reaction: Homologues of MAPK14 + 2 ATP → Homologues of p-T180,Y182-MAPK14 + 2 ADP
Location: cytosol
Enzyme or catalyst: G protein alpha:GTP complex [plasma membrane], GTPase activity (EC 3.6.5.-)
Where:
  Homologues of MAPK14 = any of MAPK14 (DDB_G0280643), MAPK14 (DDB_G0280557)
  Homologues of p-T180,Y182-MAPK14 = any of p-T180,Y182-MAPK14 (DDB_G0280643), p-T180,Y182-MAPK14 (DDB_G0280557)
  p-T180,Y182-MAPK14 (DDB_G0280643): with O-phospho-L-threonine at 180, O4'-phospho-L-tyrosine at 182
  p-T180,Y182-MAPK14 (DDB_G0280557): with O-phospho-L-threonine at 180, O4'-phospho-L-tyrosine at 182
  G protein alpha:GTP complex = complex of G-protein alpha (q/11/14/15), GTP
  G-protein alpha (q/11/14/15) = any of Homologues of GNA11, Homologues of GNA14
  Homologues of GNA11 = any of GNA11 (gpaB), GNA11 (gpaA), GNA11 (gpaD), GNA11 (gpaE), GNA11 (gpaF), GNA11 (gpaG), GNA11 (gpaH), GNA11 (gpaC), GNA11 (gbqA), GNA11 (gpaL), GNA11 (gpaJ), GNA11 (gpaK)
  Homologues of GNA14 = any of GNA14 (gpaB), GNA14 (gpaA), GNA14 (gpaD), GNA14 (gpaE), GNA14 (gpaF), GNA14 (gpaG), GNA14 (gpaH), GNA14 (gpaC), GNA14 (gbqA), GNA14 (gpaL), GNA14 (gpaJ), GNA14 (gpaK)
Evidence (PubMed): 17307333, 18174464, 10759852
Followed by: step 2

Step 2. Phosphorylation of cPLA2 by MAPK p38 alpha
Reaction: PLA2G4A (DDB_G0292858) [cytosol] + 2 ATP [cytosol] → p-S505,S727-PLA2G4A (DDB_G0292858) [endoplasmic reticulum membrane] + 2 ADP [cytosol]
Enzyme or catalyst: Homologues of p-T180,Y182-MAPK14 [cytosol], protein serine/threonine kinase activity (EC 2.7.11.-)
Where:
  p-S505,S727-PLA2G4A (DDB_G0292858): with O-phospho-L-serine at 505, O-phospho-L-serine at 727
Evidence (PubMed): 8910365, 9468497, 8381049, 7782348, 8761473, 7592775
Leads on, in another pathway, to: Phospho-cPLA2 translocates to membranes when intracellular calcium levels increase

Participating genes (15): DDB_G0280557, DDB_G0280643, DDB_G0292858, gbqA, gpaA, gpaB, gpaC, gpaD, gpaE, gpaF, gpaG, gpaH, gpaJ, gpaK, gpaL

Pathway: ADP signalling through P2Y purinoceptor 1
Reactome R-DDI-418592; GO: platelet activation (GO:0030168)

Part of: Signal amplification

Evidence (PubMed): 16466948, 11413156, 9442040